Pathway: Propanoate metabolism - Lachnoanaerobaculum gingivalis
KEGG pathway lgg00640
Organism: Lachnoanaerobaculum gingivalis (Prokaryotes > Bacteria > Clostridia > Lachnoanaerobaculum)
Genes are placed on KEGG's reference pathway by orthology. The organism may not use every step.
Class: Metabolism > Carbohydrate metabolism

## Reactions
  Propanoyl-CoA <=> Propenoyl-CoA. Electron-transferring flavoprotein + Propanoyl-CoA <=> Reduced electron-transferring flavoprotein + Propenoyl-CoA (R04432, EC 1.3.8.1). Catalysed by butyryl-CoA dehydrogenase: QJR73_11470.
  Propanoyl phosphate <=> Propanoyl-CoA. Propanoyl-CoA + Orthophosphate <=> Propanoyl phosphate + CoA (R00921, EC 2.3.1.8). Catalysed by phosphate acetyltransferase: pta (QJR73_01835).
  2-Oxobutanoate <=> Propanoyl-CoA. 2-Oxobutanoate + CoA <=> Propanoyl-CoA + Formate (R06987, EC 2.3.1.54). Catalysed by formate C-acetyltransferase: pflB (QJR73_06405).
  Propanoate <=> Propanoyl phosphate. ATP + Propanoate <=> ADP + Propanoyl phosphate (R01353, EC 2.7.2.1). Catalysed by acetate kinase: QJR73_01840.
  Propenoyl-CoA => Propanoyl-CoA. Propanoyl-CoA + NAD+ <=> Propenoyl-CoA + NADH + H+ (R10161, EC 1.3.1.95). Catalysed by acrylyl-CoA reductase (NADH): QJR73_02610.
  Acetyl-CoA => Malonyl-CoA. ATP + Acetyl-CoA + HCO3- <=> ADP + Orthophosphate + Malonyl-CoA (R00742, EC 6.4.1.2). Catalysed by acetyl-CoA carboxylase, biotin carboxylase subunit: QJR73_11300; acetyl-CoA carboxylase biotin carboxyl carrier protein: accB (QJR73_11310).
  2-Hydroxybutanoic acid <=> 2-Oxobutanoate. 2-Hydroxybutanoic acid + NAD+ <=> 2-Oxobutanoate + NADH + H+ (R01000, EC 1.1.1.27). Catalysed by L-lactate dehydrogenase: QJR73_02565.
  Glycerone phosphate => Methylglyoxal. Glycerone phosphate <=> Methylglyoxal + Orthophosphate (R01016, EC 4.2.3.3). Catalysed by methylglyoxal synthase: QJR73_05120, QJR73_09465.
  Hydroxyacetone => Propane-1,2-diol. Propane-1,2-diol + NAD+ <=> Hydroxyacetone + NADH + H+ (R10717, EC 1.1.1.6). Catalysed by glycerol dehydrogenase: QJR73_10360.
  Propane-1,2-diol <=> (S)-Lactaldehyde. Propane-1,2-diol + NAD+ <=> (S)-Lactaldehyde + NADH + H+ (R02257, EC 1.1.1.77). Catalysed by lactaldehyde reductase: fucO (QJR73_00800).
  (S)-Lactaldehyde <=> Methylglyoxal. (S)-Lactaldehyde + NAD+ <=> Methylglyoxal + NADH + H+ (R10715, EC 1.1.1.6). Catalysed by glycerol dehydrogenase: QJR73_10360.
